Organism: Lentilactobacillus sunkii DSM 19904. Proteins placed by automatic annotation (unreviewed entries).

Member: non-specific protein-tyrosine kinase (EC 2.7.10.2). Genes: FD17_GL001870 (A0A0R1L5J9)
  L-tyrosyl-[protein] + ATP = O-phospho-L-tyrosyl-[protein] + ADP + H(+) [RHEA:10596]

Pathway: capsule polysaccharide biosynthesis (capsule biogenesis) in Lentilactobacillus sunkii DSM 19904.
